A KEGG organism pathway
Organism: Frondihabitans sucicola (Prokaryotes > Bacteria > Actinomycetota > Frondihabitans)
Projected from a reference pathway through KEGG orthologs, so not all of it need apply to this organism.

[Reaction sequence 1]
(1) D-Fructose 6-phosphate => D-Glucosamine 6-phosphate. L-Glutamine + D-Fructose 6-phosphate <=> L-Glutamate + D-Glucosamine 6-phosphate (R00768, EC 2.6.1.16). Catalysed by glutamine---fructose-6-phosphate transaminase (isomerizing): GCM10025867_13540.
(2) D-Glucosamine 6-phosphate <=> alpha-D-Glucosamine 1-phosphate. alpha-D-Glucosamine 1-phosphate <=> D-Glucosamine 6-phosphate (R02060, EC 5.4.2.10). Catalysed by phosphoglucosamine mutase: glmM (GCM10025867_13500).
(3) alpha-D-Glucosamine 1-phosphate => N-Acetyl-alpha-D-glucosamine 1-phosphate. Acetyl-CoA + alpha-D-Glucosamine 1-phosphate <=> CoA + N-Acetyl-alpha-D-glucosamine 1-phosphate (R05332, EC 2.3.1.157). Catalysed by bifunctional UDP-N-acetylglucosamine pyrophosphorylase / glucosamine-1-phosphate N-acetyltransferase: glmU (GCM10025867_18600).
(4) N-Acetyl-alpha-D-glucosamine 1-phosphate => UDP-N-acetyl-alpha-D-glucosamine. UTP + N-Acetyl-alpha-D-glucosamine 1-phosphate <=> Diphosphate + UDP-N-acetyl-alpha-D-glucosamine (R00416, EC 2.7.7.23). Catalysed by bifunctional UDP-N-acetylglucosamine pyrophosphorylase / glucosamine-1-phosphate N-acetyltransferase: glmU.
(5) UDP-N-acetyl-alpha-D-glucosamine => UDP-N-acetyl-3-(1-carboxyvinyl)-D-glucosamine. Phosphoenolpyruvate + UDP-N-acetyl-alpha-D-glucosamine <=> UDP-N-acetyl-3-(1-carboxyvinyl)-D-glucosamine + Orthophosphate (R00660, EC 2.5.1.7). Catalysed by UDP-N-acetylglucosamine 1-carboxyvinyltransferase: GCM10025867_34570.
(6) UDP-N-acetyl-3-(1-carboxyvinyl)-D-glucosamine => UDP-N-acetylmuramate. UDP-N-acetylmuramate + NAD+ <=> UDP-N-acetyl-3-(1-carboxyvinyl)-D-glucosamine + NADH + H+ (R03191, EC 1.3.1.98). Catalysed by UDP-N-acetylmuramate dehydrogenase: GCM10025867_39580. Alternatively: UDP-N-acetylmuramate + NADP+ <=> UDP-N-acetyl-3-(1-carboxyvinyl)-D-glucosamine + NADPH + H+ (R03192, EC 1.3.1.98). Catalysed by UDP-N-acetylmuramate dehydrogenase: GCM10025867_39580.

[Reaction sequence 2]
(1) alpha-D-Glucose => alpha-D-Glucose 6-phosphate. ATP + alpha-D-Glucose <=> ADP + alpha-D-Glucose 6-phosphate (R01786, EC 2.7.1.2). Catalysed by glucokinase: GCM10025867_01310, GCM10025867_14150, GCM10025867_15140, GCM10025867_16080, GCM10025867_20290, GCM10025867_26610. Alternatively: Polyphosphate + alpha-D-Glucose <=> Polyphosphate + alpha-D-Glucose 6-phosphate (R02189, EC 2.7.1.63). Catalysed by polyphosphate glucokinase: GCM10025867_30690.
(2) alpha-D-Glucose 6-phosphate <=> D-Glucose 1-phosphate. D-Glucose 1-phosphate <=> alpha-D-Glucose 6-phosphate (R00959, EC 5.4.2.2). Catalysed by phosphoglucomutase: GCM10025867_02480.
(3) D-Glucose 1-phosphate <=> UDP-glucose. UTP + D-Glucose 1-phosphate <=> Diphosphate + UDP-glucose (R00289, EC 2.7.7.9). Catalysed by UTP--glucose-1-phosphate uridylyltransferase: GCM10025867_17100.

[Reaction sequence 3]
(1) D-Fructose 6-phosphate <=> D-Mannose 6-phosphate. D-Mannose 6-phosphate <=> D-Fructose 6-phosphate (R00772, EC 5.3.1.8). Catalysed by mannose-6-phosphate isomerase: manA (GCM10025867_00920), GCM10025867_37400.
(2) D-Mannose 6-phosphate <=> D-Mannose 1-phosphate (R01818, EC 5.4.2.8). Catalysed by phosphomannomutase: GCM10025867_37310.
(3) D-Mannose 1-phosphate <=> GDP-mannose. GTP + D-Mannose 1-phosphate <=> Diphosphate + GDP-mannose (R00885, EC 2.7.7.13). Catalysed by mannose-1-phosphate guanylyltransferase: GCM10025867_38390.

[Further reactions]
UDP-glucose => UDP-glucuronate. UDP-glucose + H2O + 2 NAD+ <=> UDP-glucuronate + 2 NADH + 2 H+ (R00286, EC 1.1.1.22). Catalysed by UDPglucose 6-dehydrogenase: GCM10025867_30570, GCM10025867_38090.
alpha-D-Galactose 1-phosphate <=> UDP-alpha-D-galactose. UDP-glucose + alpha-D-Galactose 1-phosphate <=> D-Glucose 1-phosphate + UDP-alpha-D-galactose (R00955, EC 2.7.7.12). Catalysed by UDPglucose--hexose-1-phosphate uridylyltransferase: GCM10025867_14580.
UDP-glucose <=> UDP-alpha-D-galactose (R00291, EC 5.1.3.2). Catalysed by UDP-glucose 4-epimerase: GCM10025867_37380, GCM10025867_37510.
D-Glucosamine 6-phosphate => D-Fructose 6-phosphate. D-Glucosamine 6-phosphate + H2O <=> D-Fructose 6-phosphate + Ammonia (R00765, EC 3.5.99.6). Catalysed by glucosamine-6-phosphate deaminase: nagB (GCM10025867_14210), GCM10025867_16100.
Chitin => N-Acetyl-D-glucosamine. Chitin + H2O <=> N-Acetyl-D-glucosamine + Chitin (R01206, EC 3.2.1.14). Catalysed by chitinase: GCM10025867_07730, GCM10025867_19350.
N-Acetyl-D-mannosamine 6-phosphate <=> N-Acetyl-D-glucosamine 6-phosphate. N-Acetyl-D-glucosamine 6-phosphate <=> N-Acetyl-D-mannosamine 6-phosphate (R02087, EC 5.1.3.9). Catalysed by N-acylglucosamine-6-phosphate 2-epimerase: nanE (GCM10025867_16090).
N-Acetyl-D-glucosamine 6-phosphate => D-Glucosamine 6-phosphate. N-Acetyl-D-glucosamine 6-phosphate + H2O <=> D-Glucosamine 6-phosphate + Acetate (R02059, EC 3.5.1.25). Catalysed by N-acetylglucosamine-6-phosphate deacetylase: nagA_1 (GCM10025867_14400), nagA_2 (GCM10025867_20280).
Chitin => Chitobiose. Chitin + H2O <=> Chitobiose + Chitin (R02334, EC 3.2.1.14). Catalysed by chitinase: GCM10025867_07730, GCM10025867_19350.
Chitobiose => N-Acetyl-D-glucosamine. Chitobiose + H2O <=> 2 N-Acetyl-D-glucosamine (R00022, EC 3.2.1.52). Catalysed by hexosaminidase: GCM10025867_14200.
alpha-D-Glucose 6-phosphate <=> beta-D-Fructose 6-phosphate (R02740, EC 5.3.1.9). Catalysed by glucose-6-phosphate isomerase: pgi_1 (GCM10025867_00220), pgi_2 (GCM10025867_28460), pgi_3 (GCM10025867_44950).
alpha-D-Glucose 6-phosphate <=> D-Fructose 6-phosphate (R13199, EC 5.3.1.9). Catalysed by glucose-6-phosphate isomerase: pgi_1, pgi_2, pgi_3.
D-Glucose 1-phosphate <=> ADP-glucose. ATP + D-Glucose 1-phosphate <=> Diphosphate + ADP-glucose (R00948, EC 2.7.7.27). Catalysed by glucose-1-phosphate adenylyltransferase: glgC (GCM10025867_28270).
1,4-beta-D-Xylan => D-Xylose. D-Xylose + 1,4-beta-D-Xylan <=> 1,4-beta-D-Xylan + H2O (R01433, EC 3.2.1.37). Catalysed by xylan 1,4-beta-xylosidase: xynB2 (GCM10025867_24840).
Arabinan => L-Arabinose. Arabinan + H2O <=> Arabinan + L-Arabinose (R01762, EC 3.2.1.55). Catalysed by alpha-L-arabinofuranosidase: abfA (GCM10025867_17560), GCM10025867_42000.
D-Fructose => D-Fructose 6-phosphate. ATP + D-Fructose <=> ADP + D-Fructose 6-phosphate (R00760, EC 2.7.1.4). Catalysed by fructokinase: GCM10025867_44380.

[Other genes on the map]
GCM10025867_26300: oxidoreductase [K13020; EC 1.1.1.335]
GCM10025867_37590: hypothetical protein [K01711; EC 4.2.1.47]
gmd (GCM10025867_37600): GDP-mannose 4,6-dehydratase [K01711; EC 4.2.1.47]

The pathway described above: Amino sugar and nucleotide sugar metabolism - Frondihabitans sucicola
KEGG pathway fsb00520
Class: Metabolism > Glycan biosynthesis and metabolism

[Modules complete in this genome]
UDP-Glc biosynthesis, Glc => UDP-Glc (M00549)
UDP-GlcNAc biosynthesis, prokaryotes, Fru-6P => UDP-GlcNAc (M00909)
UDP-MurNAc biosynthesis, Fru-6P => UDP-MurNAc (M00995)
GDP-Man biosynthesis, Fru-6P => GDP-Man (M01000)
